Glycerophospholipid metabolism in Thermus sp. CCB_US3_UF1
Subsystem of Path2Models BMID000000142580, a genome-scale metabolic model of Thermus sp. CCB_US3_UF1. It holds 11 reactions and 9 genes.
The model assigns no subsystems; reactions are grouped by the KEGG pathway of their KEGG reaction, so a group may be only a fragment of its pathway. Arrows are two-way because the pipeline did not curate directions.

1. sn-Glycero-3-phosphoethanolamine glycerophosphohydrolase, EC 3.1.4.2, 3.1.4.46
   H2O + sn-glycero-3-phosphoethanolamine zwitterion <-> H(+) + ethanolamine + sn-glycerol 3-phosphate(2-)  (intracellular)
   Genes: TCCBUS3UF1_22540

2. acyl-CoA:sn-glycerol-3-phosphate 1-O-acyltransferase, EC 2.3.1.15
   CoA + 1-acyl-sn-glycerol 3-phosphate <-> acyl-CoA + sn-glycerol 3-phosphate(2-)  (intracellular)
   Genes: TCCBUS3UF1_14200 or TCCBUS3UF1_19600 or TCCBUS3UF1_9370

3. acyl-CoA:1-acyl-sn-glycerol-3-phosphate 2-O-acyltransferase, EC 2.3.1.51
   a 1,2-diacylglycerol-3-phosphate + CoA <-> 1-acyl-sn-glycerol 3-phosphate + acyl-CoA  (intracellular)
   Genes: TCCBUS3UF1_18140

4. sn-Glycerol-3-phosphate:NAD+ 2-oxidoreductase, EC 1.1.1.261, 1.1.1.8, 1.1.1.94
   H(+) + NADH(2-) + glycerone phosphate <-> sn-glycerol 3-phosphate(2-) + NAD(+)  (intracellular)
   Genes: TCCBUS3UF1_19540

5. sn-Glycerol-3-phosphate:NADP+ 2-oxidoreductase, EC 1.1.1.261, 1.1.1.94
   H(+) + NADPH + glycerone phosphate <-> NADP(+) + sn-glycerol 3-phosphate(2-)  (intracellular)
   Genes: TCCBUS3UF1_19540

6. sn-Glycerol-3-phosphate:(acceptor) 2-oxidoreductase, EC 1.1.5.3, 1.1.99.5
   H(+) + sn-glycerol 3-phosphate(2-) + FAD <-> H(+) + FADH2 + glycerone phosphate  (intracellular)
   Genes: TCCBUS3UF1_7200

7. sn-Glycero-3-phosphocholine glycerophosphohydrolase, EC 3.1.4.2, 3.1.4.46
   H2O + L-alpha-glycerophosphocholine <-> H(+) + sn-glycerol 3-phosphate(2-) + choline  (intracellular)
   Genes: TCCBUS3UF1_22540

8. CTP:phosphatidate cytidyltransferase, EC 2.7.7.41
   H(+) + diphosphate(3-) + a CDP-diacylglycerol <-> H(+) + a 1,2-diacylglycerol-3-phosphate + CTP(3-)  (intracellular)
   Genes: TCCBUS3UF1_15400

9. ATP:1,2-diacylglycerol 3-phosphotransferase, EC 2.7.1.107
   H(+) + a 1,2-diacylglycerol-3-phosphate + ADP <-> ATP + 1,2-diacyl-sn-glycerol  (intracellular)
   Genes: TCCBUS3UF1_14390

10. 1,2-diacyl-sn-glycerol 3-phosphate phosphohydrolase, EC 3.1.3.4, 3.1.3.81
   1,2-diacyl-sn-glycerol + phosphate <-> a 1,2-diacylglycerol-3-phosphate + H2O  (intracellular)
   Genes: TCCBUS3UF1_14390

11. CTP:1,2-diacyl-sn-glycerol 3-phosphotransferase, EC 2.7.1.174
   H(+) + a 1,2-diacylglycerol-3-phosphate + CDP <-> 1,2-diacyl-sn-glycerol + CTP(3-)  (intracellular)
   Genes: TCCBUS3UF1_14390